S-adenosyl-L-methionine biosynthesis in Vibrio caribbeanicus ATCC BAA-2122

Class: Amino-acid biosynthesis. Proteins placed by automatic annotation (unreviewed entries).

Sub-pathway: S-adenosyl-L-methionine from L-methionine
Step 1 of 1: methionine adenosyltransferase (EC 2.5.1.6). Genes: metK (VIBC2010_01198, E3BLS1)
  L-methionine + ATP + H2O = S-adenosyl-L-methionine + phosphate + diphosphate [RHEA:21080]
